A KEGG organism pathway
Organism: Sphaerotilus microaerophilus (Prokaryotes > Bacteria > Betaproteobacteria > Sphaerotilus)
Genes are placed on KEGG's reference pathway by orthology. The organism may not use every step.

Genes:
* CATMQ487_12810: hypothetical protein [K03685; EC 3.1.26.3]
* orn (CATMQ487_47290): (GenBank) oligoribonuclease [K13288; EC 3.1.-.-]

Name of this pathway: Ribosome biogenesis in eukaryotes - Sphaerotilus microaerophilus
KEGG pathway smio03008
Class: Genetic Information Processing > Translation
